Organism: Zobellella endophytica. Proteins placed by automatic annotation (unreviewed entries).

Member: 3-deoxy-8-phosphooctulonate synthase (EC 2.5.1.55). Genes: kdsA (C7H85_12935, A0A2P7R3S3)
  D-arabinose 5-phosphate + phosphoenolpyruvate + H2O = 3-deoxy-alpha-D-manno-2-octulosonate-8-phosphate + phosphate [RHEA:14053]
Member: Kdo2-lipid IVA acyltransferase (EC 2.3.1.241). Genes: lpxL (C7H85_18290, A0A2P7QTX6)
  an alpha-Kdo-(2->4)-alpha-Kdo-(2->6)-lipid IVA + a fatty acyl-[ACP] = an alpha-Kdo-(2->4)-alpha-Kdo-(2->6)-(acyl)-lipid IVA + holo-[ACP] [RHEA:69396]
Member: acyl-Kdo2-lipid IVA acyltransferase (EC 2.3.1.243). Genes: msbB (C7H85_02685, A0A2P7RBY8)
  an alpha-Kdo-(2->4)-alpha-Kdo-(2->6)-(acyl)-lipid IVA + a fatty acyl-[ACP] = an alpha-Kdo-(2->4)-alpha-Kdo-(2->6)-lipid A + holo-[ACP] [RHEA:69400]

Pathway: lipopolysaccharide biosynthesis (bacterial outer membrane biogenesis) in Zobellella endophytica.
